Ubiquinone biosynthesis in Profundibacter amoris BAR1

Genome GCF_003544895.1 (Alphaproteobacteria); 4 of 9 orthologous groups present.

- UbiA, 4-hydroxybenzoate polyprenyltransferase (COG0382; EC 2.5.1.39): BAR1_RS03465 (WP_118941726.1, 478 aa), BAR1_RS15320 (WP_118943835.1, 322 aa)
- UbiH, 2-polyprenyl-6-methoxyphenol hydroxylase (COG0654; EC 1.14.13.240): BAR1_RS00140 (WP_118941137.1, 536 aa), BAR1_RS02985 (WP_118941642.1, 398 aa), BAR1_RS03245 (WP_118941689.1, 389 aa), BAR1_RS08670 (WP_118942655.1, 417 aa), BAR1_RS09640 (WP_118942824.1, 391 aa), BAR1_RS14745 (WP_118943730.1, 408 aa)
- AarF, Probable protein kinase of UbiI (COG0661): BAR1_RS17805 (WP_118944275.1, 511 aa)
- UbiG, 2-polyprenyl-6-hydroxyphenol methylase (COG2227; EC 2.1.1.222): BAR1_RS03070 (WP_118941657.1, 196 aa), BAR1_RS07115 (WP_228408785.1, 354 aa), BAR1_RS16335 (WP_118944015.1, 196 aa), BAR1_RS17185 (WP_118944164.1, 247 aa)
Not found in this genome: UbiC (COG3161), UbiD (COG0043), UbiX (COG0163), COQ7 (COG2941), COQ4 (COG5031)
